Organism: Lupinus albus
Source: MapMan bin assignment (PLAZA 5.0)

Classical (1):
Lalb_Chr06g0161911

Subgroup 2 (1):
Lalb_Chr19g0136681

Subgroup 3 (1):
Lalb_Chr22g0353611

Atypical (7):
Lalb_Chr02g0149451 Lalb_Chr03g0038481 Lalb_Chr04g0250011 Lalb_Chr07g0177061 Lalb_Chr10g0105561 Lalb_Chr17g0347251 Lalb_Chr21g0311451

MapMan bin: Protein modification > phosphorylation > protein tyrosine phosphatase (PTP) superfamily
Identifier: 18.4.24
Parent bin: Protein modification > phosphorylation
Child terms with annotated genes: Protein modification > phosphorylation > protein tyrosine phosphatase (PTP) superfamily > classical PTP phosphatase (1); Protein modification > phosphorylation > protein tyrosine phosphatase (PTP) superfamily > PTP phosphatase (LMW) (1); Protein modification > phosphorylation > protein tyrosine phosphatase (PTP) superfamily > PTP phosphatase (SSU72) (1); Protein modification > phosphorylation > protein tyrosine phosphatase (PTP) superfamily > atypical PTP phosphatase (PFA-DSP) (7)
